Phosphatidylglycerol biosynthesis in Tuber aestivum

Class: Phospholipid metabolism. Proteins placed by automatic annotation (unreviewed entries).

Sub-pathway: phosphatidylglycerol from CDP-diacylglycerol
Step 1 of 2: CDP-diacylglycerol--glycerol-3-phosphate 1-phosphatidyltransferase (EC 2.7.8.5). Genes: GSTUAT00004943001 (A0A292PTH8)
  a CDP-1,2-diacyl-sn-glycerol + sn-glycerol 3-phosphate = a 1,2-diacyl-sn-glycero-3-phospho-(1'-sn-glycero-3'-phosphate) + CMP + H(+) [RHEA:12593]
